Manes.05G018700 targets
Manihot esculenta, PlantRegMap

Method: promoter motif matches that lie in conserved elements or pass the FunTFBS conservation filter

Targets with a functional binding site (FunTFBS) (10):
Manes.13G049200, Manes.08G151100, Manes.13G096200, Manes.13G138700, Manes.07G014100, Manes.12G037000, Manes.01G035500, Manes.02G113700, Manes.12G007100, Manes.01G069800

Targets with a motif in a conserved element (83):
Manes.15G098800 Manes.18G118900 Manes.17G104800 Manes.16G060000 Manes.03G152600 Manes.04G023300 Manes.13G022900 Manes.05G026900 Manes.11G120400 Manes.08G172000 Manes.17G088900 Manes.16G091900 Manes.08G104800 Manes.13G046200 Manes.13G009500 Manes.13G035400 Manes.03G108000 Manes.11G160600 Manes.02G191900 Manes.14G014800 Manes.11G064300 Manes.13G090400 Manes.14G101900 Manes.03G179500 Manes.08G033700
Manes.01G251400 Manes.01G254500 Manes.09G170500 Manes.01G184400 Manes.01G055900 Manes.01G239100 Manes.18G093600 Manes.11G045700 Manes.09G060200 Manes.08G148900 Manes.02G160000 Manes.09G073100 Manes.04G108600 Manes.01G250100 Manes.14G111100 Manes.01G235000 Manes.12G100100 Manes.15G155400 Manes.12G116900 Manes.13G010100 Manes.S038500 Manes.04G091500 Manes.13G126500 Manes.04G147300 Manes.11G105000
Manes.10G089400 Manes.S050000 Manes.05G007500 Manes.17G088200 Manes.13G148900 Manes.01G071700 Manes.09G031000 Manes.13G026400 Manes.05G068500 Manes.09G065400 Manes.06G169100 Manes.01G184500 Manes.14G050500 Manes.12G078800 Manes.11G058800 Manes.14G029000 Manes.04G015600 Manes.14G101800 Manes.18G113300 Manes.13G018000 Manes.16G122300 Manes.05G170200 Manes.15G028500 Manes.10G037300 Manes.17G102300
Manes.13G035500 Manes.10G145500 Manes.12G013100 Manes.14G050400 Manes.08G140900 Manes.07G122200 Manes.05G011500 Manes.06G135700
